Organism: Lotus japonicus
Source: MapMan bin assignment (MapMan store resource 543)

Biosynthesis (16):
lotjagi1g1v0057100, lotjagi3g1v0049700, lotjagi2g1v0443300, lotjagi6g1v0325200, lotjagi6g1v0046300, lotjagi1g1v0673100, lotjagi4g1v0125100, lotjagi1g1v0654900, lotjagi1g1v0443300, lotjagi4g1v0249700, lotjagi1g1v0159200, lotjagi3g1v0076400, lotjagi3g1v0498300, lotjagi6g1v0306300, lotjagi4g1v0260600, lotjagi4g1v0422000

Catabolism (13):
lotjagi1g1v0019900 lotjagi1g1v0020400 lotjagi1g1v0270500 lotjagi2g1v0203000 lotjagi2g1v0217300 lotjagi2g1v0429900 lotjagi3g1v0117700 lotjagi3g1v0302700_lc lotjagi4g1v0217600 lotjagi5g1v0022200 lotjagi5g1v0195700 lotjagi6g1v0002400 lotjagi6g1v0011300

Homeostasis (1):
lotjagi2g1v0414300

MapMan bin: Coenzyme metabolism > chlorophyll metabolism
Identifier: 7.13
Parent bin: Coenzyme metabolism
Child terms with annotated genes: Coenzyme metabolism > chlorophyll metabolism > chlorophyll biosynthesis (16); Coenzyme metabolism > chlorophyll metabolism > chlorophyll catabolism (13); Coenzyme metabolism > chlorophyll metabolism > chlorophyll homeostasis (1)
